Organism: Tarenaya hassleriana
Source: MapMan bin assignment (PLAZA 5.0)

Catalytic subunit alpha (3):
THA.LOC104805487, THA.LOC104821014, THA.LOC104822350

Regulatory subunit beta (4):
THA.LOC104800588, THA.LOC104810958, THA.LOC104812784, THA.LOC104814479

Regulatory subunit gamma (3):
THA.LOC104825014 THA.LOC104822927 THA.LOC104821515

Regulatory subunit betagamma (4):
THA.LOC104802551, THA.LOC104820842, THA.LOC104805883, THA.LOC104821769

MapMan bin: Protein modification > phosphorylation > CAMK protein kinase superfamily > SNF1-related SnRK1 kinase complex
Identifier: 18.4.5.1
Parent bin: Protein modification > phosphorylation > CAMK protein kinase superfamily
Child terms with annotated genes: Protein modification > phosphorylation > CAMK protein kinase superfamily > SNF1-related SnRK1 kinase complex > catalytic subunit alpha (3); Protein modification > phosphorylation > CAMK protein kinase superfamily > SNF1-related SnRK1 kinase complex > regulatory subunit beta (4); Protein modification > phosphorylation > CAMK protein kinase superfamily > SNF1-related SnRK1 kinase complex > regulatory subunit gamma (3); Protein modification > phosphorylation > CAMK protein kinase superfamily > SNF1-related SnRK1 kinase complex > regulatory subunit betagamma (4)
